Pathway: Mycolic acid biosynthesis - Burkholderia orbicola
KEGG pathway bcm00074
Organism: Burkholderia orbicola (Prokaryotes > Bacteria > Betaproteobacteria > Burkholderia)
Derived from the reference map by orthology, which does not show that the pathway is active here.
Class: Metabolism > Lipid metabolism

[Reactions]
Malonyl-CoA + Acyl-carrier protein => Malonyl-[acyl-carrier protein]. Malonyl-CoA + Acyl-carrier protein <=> CoA + Malonyl-[acyl-carrier protein] (R01626, EC 2.3.1.39). Catalysed by [acyl-carrier-protein] S-malonyltransferase: Bcenmc03_1080, Bcenmc03_1247.
Apo-[acyl-carrier protein] => Acyl-carrier protein. CoA + Apo-[acyl-carrier protein] <=> Adenosine 3',5'-bisphosphate + Acyl-carrier protein (R01625, EC 2.7.8.7). Catalysed by holo-[acyl-carrier protein] synthase: Bcenmc03_1096.

[Other genes on the map]
Bcenmc03_1082: acyl carrier protein [K02078]
